NAD(+) biosynthesis in Bacillus gobiensis

Class: Cofactor biosynthesis. Proteins placed by automatic annotation (unreviewed entries).

Sub-pathway: iminoaspartate from L-aspartate (oxidase route)
Step 1 of 1: L-aspartate oxidase (EC 1.4.3.16). Genes: AM592_09660 (A0A0M5JLM2)
  L-aspartate + O2 = iminosuccinate + H2O2 [RHEA:25876]

Sub-pathway: nicotinate D-ribonucleotide from nicotinate
Step 1 of 1: nicotinate phosphoribosyltransferase (EC 6.3.4.21). Genes: AM592_11980 (A0A0M3R9Y1)
  5-phospho-alpha-D-ribose 1-diphosphate + nicotinate + ATP + H2O = nicotinate beta-D-ribonucleotide + ADP + phosphate + diphosphate [RHEA:36163]

Sub-pathway: quinolinate from iminoaspartate
Step 1 of 1: quinolinate synthase (EC 2.5.1.72). Genes: nadA (AM592_09650, A0A0M4FGV1)
  iminosuccinate + dihydroxyacetone phosphate = quinolinate + phosphate + 2 H2O + H(+) [RHEA:25888]

Sub-pathway: nicotinate D-ribonucleotide from quinolinate
Step 1 of 1: nicotinate-nucleotide diphosphorylase (carboxylating) (EC 2.4.2.19). Genes: AM592_09655 (A0A0M4FXJ7)
  nicotinate beta-D-ribonucleotide + CO2 + diphosphate = quinolinate + 5-phospho-alpha-D-ribose 1-diphosphate + 2 H(+) [RHEA:12733]

Sub-pathway: deamido-NAD(+) from nicotinate D-ribonucleotide
Step 1 of 1: nicotinate-nucleotide adenylyltransferase (EC 2.7.7.18). Genes: nadD (AM592_08800, A0A0M4G8V0)
  nicotinate beta-D-ribonucleotide + ATP + H(+) = deamido-NAD(+) + diphosphate [RHEA:22860]

Sub-pathway: NAD(+) from deamido-NAD(+) (ammonia route)
Step 1 of 1: NAD(+) synthase (EC 6.3.1.5). Genes: nadE (AM592_21135, A0A0M4FXM3)
  deamido-NAD(+) + NH4(+) + ATP = AMP + diphosphate + NAD(+) + H(+) [RHEA:21188]
